Pathway: Fatty acid elongation - Volvox carteri f. nagariensis
KEGG pathway vcn00062
Organism: Volvox carteri f. nagariensis (Eukaryotes > Plants > Green algae > Chlorophyceae)
Genes are placed on KEGG's reference pathway by orthology. The organism may not use every step.
Class: Metabolism > Lipid metabolism

## Reactions
- Palmitoyl-CoA => Hexadecanoic acid. Palmitoyl-CoA + H2O <=> CoA + Hexadecanoic acid (R01274, EC 3.1.2.22). Catalysed by palmitoyl-protein thioesterase: VOLCADRAFT_84379.
- Malonyl-CoA + Very-long-chain acyl-CoA => Very-long-chain 3-oxoacyl-CoA. Very-long-chain acyl-CoA + Malonyl-CoA <=> Very-long-chain 3-oxoacyl-CoA + CO2 + CoA (R10825, EC 2.3.1.199). Catalysed by 3-ketoacyl-CoA synthase: VOLCADRAFT_109539, VOLCADRAFT_61822, VOLCADRAFT_91861, VOLCADRAFT_95052.
- Very-long-chain (3R)-3-hydroxyacyl-CoA => Very-long-chain trans-2,3-dehydroacyl-CoA. Very-long-chain (3R)-3-hydroxyacyl-CoA <=> Very-long-chain trans-2,3-dehydroacyl-CoA + H2O (R10827, EC 4.2.1.134). Catalysed by very-long-chain (3R)-3-hydroxyacyl-CoA dehydratase: VOLCADRAFT_61480, VOLCADRAFT_83422.
- Very-long-chain trans-2,3-dehydroacyl-CoA => Long-chain acyl-CoA. Very-long-chain acyl-CoA + NADP+ <=> Very-long-chain trans-2,3-dehydroacyl-CoA + NADPH + H+ (R10828, EC 1.3.1.93). Catalysed by very-long-chain enoyl-CoA reductase: VOLCADRAFT_72272.
